Organism: Mus musculus (translated from human by orthology)
Evidence: text mining, prediction, high-throughput screens or automatic expansion of pathway diagrams; not curated as such by hand

Text-mined or predicted regulation:
1. Irf2 (Interferon regulatory factor 2) induces transcription of [this gene product] [ExTRI, GEREDB, ReMap, DoRothEA confidence D; PMID 15496418]
2. Pitx2 (Pituitary homeobox 2) induces transcription of [this gene product] [GEREDB; PMID 14517993]
3. Transcription factors without a cited paper, each regulates transcription of [this gene product]: Arid3a, Atf1, Atf2, Atf3, Atf7, Bach1, Bach2, Bcl11a, Bcl6, Bhlhe40, Cebpb, Cebpd, Creb1, Creb3, Crem, E2f5, E2f7, Egr1, Elf1, Elf3, Esrra, Etv1, Fosl1, Fosl2, Foxa2, Foxk2, Foxp1, Foxp2, Gabpa, Gata1, Gata4, Gata6, Gm28047, Grhl2, Hif1a, Hnf4g, Ikzf1, Irf1, Irf3, Irf4, Irf9, Jun, Junb, Jund, Klf1, Klf4, Klf5, Klf9, Lyl1, Maf, Max, Maz, Meis1, Mxi1, Myb, Myc, Mycn, Mynn, Myod1, Neurod1, Nfatc1, Nfe2, Nfe2l2, Nfic, Nfya, Nr1h2, Nr2f1, Nr2f6, Nr3c1, Nr4a1, Pax5, Pax6, Pbx2, Pgr, Pknox1, Rbpj, Runx2, Runx3, Rxra, Smad1, Smad3, Snai2, Sox13, Sox6, Sp4, Stat5b, Tal1, Tbp, Tbx21, Tcf12, Tcf3, Tcf7l2, Terf1, Tfap4, Tp53, Tp63, Yy1, Zbtb7a, Zc3h8, Zeb1, Zeb2, Zfp384, Zfp644, Zkscan1, Znf143, Znf207, Znf263, Znf639 [ReMap, DoRothEA confidence D]; Cebpa, Esr1, Foxa1, Gata2, Gata3, Mitf, Prdm14 [PAZAR, DoRothEA confidence D]; Ctcf, Fos, Hnf4a, Spi1, Stat1, Tfap2c [PAZAR, ReMap, DoRothEA confidence B]; E2f4 [HOCOMOCO, JASPAR, PAZAR, DoRothEA confidence C]; E2f6 [JASPAR, ReMap, DoRothEA confidence C]; Ebf1, Sp1 [ENCODE-proximal, ReMap, DoRothEA confidence D]; Epas1, Erg, Fli1, Kdm5b, Klf6, Mef2a, Mef2c, Mnt, Nfkb1, Nr2f2, Rara, Rela, Tead4 [ARACNe-GTEx, ReMap, DoRothEA confidence C]; Ets1 [ARACNe-GTEx, PAZAR, ReMap, DoRothEA confidence B]; Etv4, Hsf1 [HOCOMOCO, ReMap, DoRothEA confidence C]; Nfyb [ENCODE-proximal]; Srf [ARACNe-GTEx, HOCOMOCO, JASPAR, ReMap, DoRothEA confidence B]; Vdr [JASPAR, PAZAR, ReMap, DoRothEA confidence B]
4. Phosphorylation at Thr638 by Prkca [PhosphoNetworks]

Target: Myh9
Identifier: Q8VDD5
Protein name: Myosin-9